Ascorbate and aldarate metabolism - Acidovorax carolinensis NA2
KEGG pathway acid00053
Organism: Acidovorax carolinensis NA2 (Prokaryotes > Bacteria > Betaproteobacteria > Acidovorax)
Projected from a reference pathway through KEGG orthologs, so not all of it need apply to this organism.
Class: Metabolism > Carbohydrate metabolism

## UDP-GlcA/GalA biosynthesis, UDP-Glc => UDP-GlcA => UDP-GalA (module M00999, complete in this genome)
1. UDP-glucose => UDP-glucuronate. UDP-glucose + H2O + 2 NAD+ <=> UDP-glucuronate + 2 NADH + 2 H+ (R00286, EC 1.1.1.22). Catalysed by UDPglucose 6-dehydrogenase: CBP33_17170.
2. UDP-glucuronate <=> UDP-D-galacturonate (R01385, EC 5.1.3.6). Catalysed by UDP-glucuronate 4-epimerase: CBP33_17310.

## Further reactions
L-Gulonate <=> L-Gulono-1,4-lactone. L-Gulono-1,4-lactone + H2O <=> L-Gulonate (R02933, EC 3.1.1.17). Catalysed by gluconolactonase: CBP33_05890.
D-Glucuronolactone <=> D-Glucarate. D-Glucuronolactone + NAD+ + 2 H2O <=> D-Glucarate + NADH + H+ (R02957, EC 1.2.1.3). Catalysed by aldehyde dehydrogenase (NAD+): CBP33_12155.
D-Glucarate <=> 5-Dehydro-4-deoxy-D-glucarate. D-Glucarate <=> 5-Dehydro-4-deoxy-D-glucarate + H2O (R02752, EC 4.2.1.40). Catalysed by glucarate dehydratase: CBP33_05915.
5-Dehydro-4-deoxy-D-glucarate <=> 2,5-Dioxopentanoate. 5-Dehydro-4-deoxy-D-glucarate <=> 2,5-Dioxopentanoate + H2O + CO2 (R02279, EC 4.2.1.41). Catalysed by 5-dehydro-4-deoxyglucarate dehydratase: CBP33_05905.
2,5-Dioxopentanoate <=> 2-Oxoglutarate. 2,5-Dioxopentanoate + NADP+ + H2O <=> 2-Oxoglutarate + NADPH + H+ (R00264, EC 1.2.1.3). Catalysed by aldehyde dehydrogenase (NAD+): CBP33_12155.
D-Glucarate <=> 2-Dehydro-3-deoxy-D-glucarate. D-Glucarate <=> 2-Dehydro-3-deoxy-D-glucarate + H2O (R08056, EC 4.2.1.40). Catalysed by glucarate dehydratase: CBP33_05915.
D-Galactarate <=> 5-Dehydro-4-deoxy-D-glucarate. D-Galactarate <=> 5-Dehydro-4-deoxy-D-glucarate + H2O (R05608, EC 4.2.1.42). Catalysed by galactarate dehydratase: CBP33_05875.

## Modules complete in this genome
UDP-GlcA/GalA biosynthesis, UDP-Glc => UDP-GlcA => UDP-GalA (M00999)
